# Novobiocin biosynthesis - Martelella sp. AD-3
KEGG pathway maad00401
Organism: Martelella sp. AD-3 (Prokaryotes > Bacteria > Alphaproteobacteria > Martelella)
The steps and any description are KEGG's general ones. This genome's genes are matched to them by orthology.
Class: Metabolism > Biosynthesis of other secondary metabolites

Reactions:
- L-Tyrosine <=> 3-(4-Hydroxyphenyl)pyruvate. L-Tyrosine + 2-Oxoglutarate <=> 3-(4-Hydroxyphenyl)pyruvate + L-Glutamate (R00734, EC 2.6.1.1, 2.6.1.9). Catalysed by aspartate aminotransferase: AZF01_04655; histidinol-phosphate aminotransferase: AZF01_01420, AZF01_11975.
- Prephenate => 3-(4-Hydroxyphenyl)pyruvate. Prephenate + NAD+ <=> 3-(4-Hydroxyphenyl)pyruvate + CO2 + NADH + H+ (R01728, EC 1.3.1.12). Catalysed by cyclohexadieny/prephenate dehydrogenase: AZF01_01415.
